EMBL GEMs Roseateles depolymerans KCTC 42856: Carbohydrates and related molecules
Organism: Roseateles depolymerans KCTC 42856
6 reactions and 4 genes.
The model file names no subsystems; reactions are grouped by the subsystem or pathway that their identifiers have in BiGG, VMH, KEGG or MetaCyc, so a group may be only a fragment of its pathway.

- Starch => Dextrin in the extracellular space. Alpha amylase (EC 3.2.1.1), encoded by WP_058933710.1.
- D Galactarate => H2O + 5 Dehydro 4 deoxy D glucarate in the cytosol. Galactarate dehydratase (EC 4.2.1.42), encoded by WP_058937603.1.
- 5 Dehydro 4 deoxy D glucarate => Pyruvate + 2 Hydroxy 3 oxopropanoate in the cytosol. 5 dehydro 4 deoxyglucarate aldolase (EC 4.1.2.20), no gene assigned.
- (R)-Glycerate + NAD+ <=> H+ + NADH + 2 Hydroxy 3 oxopropanoate in the cytosol. 2 hydroxy 3 oxopropionate reductase  NAD (EC 1.1.1, 1.1.1.60), encoded by WP_058933890.1.
- D-Glucarate => H2O + 5 Dehydro 4 deoxy D glucarate in the cytosol. Glucarate dehydratase (EC 4.2.1.40), encoded by WP_058937568.1.
- ATP + 2-Inosose => ADP + Dihydroxyacetone phosphate + 2 H+ + Malonate semialdehyde in the cytosol. Inositol catabolic reactions  lumped, no gene assigned.

Genes: WP_058933710.1, WP_058937603.1, WP_058937568.1, WP_058933890.1